Organism: Methanosarcina lacustris Z-7289. Proteins placed by automatic annotation (unreviewed entries).

Member: anaerobic carbon-monoxide dehydrogenase (EC 1.2.7.4). Genes: cdhA (MSLAZ_0649, A0A0E3WQM9)
  CO + 2 oxidized [2Fe-2S]-[ferredoxin] + H2O = 2 reduced [2Fe-2S]-[ferredoxin] + CO2 + 2 H(+) [RHEA:21040]
Member: 5-methyltetrahydrosarcinapterin:corrinoid/iron-sulfur protein Co-methyltransferase (EC 2.1.1.245). Genes: cdhE (MSLAZ_0644, A0A0E3WRZ5)
  5,6,7,8-tetrahydrosarcinapterin + methyl-Co(III)-[corrinoid Fe-S protein] = 5-methyltetrahydrosarcinapterin + Co(I)-[corrinoid Fe-S protein] + H(+) [RHEA:45196]
Member: CO-methylating acetyl-CoA synthase (EC 2.3.1.169). Genes: cdhC (MSLAZ_0647, A0A0E3S4U2)
  Co(I)-[corrinoid Fe-S protein] + acetyl-CoA + H(+) = methyl-Co(III)-[corrinoid Fe-S protein] + CO + CoA [RHEA:45212]
Other members. Genes: cdhB (MSLAZ_0648, A0A0E3RZZ5), cdhD (MSLAZ_0645, A0A0E3S1H6)

Pathway: methanogenesis from acetate (one-carbon metabolism) in Methanosarcina lacustris Z-7289.
